Gene set: KEGG_VESICLE_TRANSPORT_THROUGH_INTERACTION_WITH_T-SNARES_1
Species: Populus trichocarpa
Database: PlantGSEA
Description: vesicle transport through interaction with t-SNAREs 1

Genes (5):
Potri.T125100, Potri.017G087700, Potri.008G091000, Potri.010G164300, Potri.004G115700
